# Protein modification > phosphorylation > CMGC protein kinase superfamily > CDK protein kinase families > protein kinase (CDKA)

Organism: Erigeron canadensis
Source: MapMan bin assignment (PLAZA 5.0)

Genes assigned to this bin (1):
- ECA234G0319

Identifier: 18.4.3.1.1
Parent bin: Protein modification > phosphorylation > CMGC protein kinase superfamily > CDK protein kinase families
